Clusters of the STRING functional association network
Organism: Acinetobacter tandoii

Dihydrofolate metabolic process, and NusB family: fmt; rsmB; folC; thyA; FM020_13610
Mixed, incl. Pantothenate metabolic process, and Phosphotransferase system (PTS): panD; coaX; FM020_12555; coaD; FM020_02085; FM020_02080; rapZ; panC; panB; pcnB; GCA_000760555_02230; mazG; rlmD; FM020_02030; coaBC; ptsP
Mixed, incl. mRNA processing, and UTP metabolic process: FM020_02085; rapZ; pcnB; GCA_000760555_02230; mazG
Pantothenate metabolic process, and Coenzyme A biosynthesis: panD; coaX; FM020_12555; coaD; panC; panB; coaBC
Mixed, incl. Magnesium chelatase, subunit ChlI, and Horizontal gene transfer: dprA; FM020_14970; GCA_000760555_01192; FM020_11095; FM020_00970; recG; FM020_00960
Mixed, incl. Pseudouridine synthase, RsuA/RluB/E/F, and Chromosome segregation: FM020_12430; scpB; FM020_12420; FM020_12415; FM020_12410; rlmKL; smc; cmk; FM020_09405; FM020_09410; der; FM020_10380
Mixed, incl. Chromosome partition, and Bacterial chemotaxis: FM020_12430; scpB; FM020_12420; smc; cmk; der
Mixed, incl. tRNA threonylcarbamoyladenosine modification, and NUDIX hydrolase domain: rsmJ; GCA_000760555_00598; tsaB; FM020_02365; FM020_02360; FM020_02355; hfq; miaA; tsaE; FM020_09390; FM020_09395; FM020_09400; tsaD
Mixed, incl. Arc-type ribbon-helix-helix, and LSM domain superfamily: hfq; miaA; FM020_09390; FM020_09395; FM020_09400
NUDIX hydrolase domain, and Gamma carbonic anhydrase-like: rsmJ; GCA_000760555_00598; FM020_02365; FM020_02360; FM020_02355
Mixed, incl. Purine nucleobase transport, and Positive regulation of secretion: FM020_12860; GCA_000760555_01466; FM020_12850; typA; mscL
Mixed, incl. Cell wall biogenesis/degradation, and Reproduction: anmK; mpl; alr; murA; alr-2; FM020_15390; murJ; ampD; FM020_15670; rodA; ftsB; ftsW; murD; FM020_05605; alr-3; FM020_07245; murB; FM020_04940; mrdA; FM020_10290; FM020_10365; mrcB; FM020_10790; FM020_10795; FM020_10805; rodA-2; mltB; rlpA; nagZ; mtgA; FM020_03410; htpX; ponA; FM020_00530; mraY; murF; murE; ftsI; ftsL; rsmH; FM020_16600; FM020_16595; ftsZ; ftsA; ftsQ; ddl; murC; murG; FM020_16220
Mixed, incl. Cell wall biogenesis/degradation, and Reproduction: mpl; alr; murA; alr-2; FM020_15390; rodA; ftsB; ftsW; murD; FM020_05605; alr-3; murB; FM020_04940; mrdA; FM020_10290; FM020_10365; mrcB; FM020_10790; FM020_10795; FM020_10805; rodA-2; mltB; rlpA; mtgA; FM020_03410; htpX; ponA; FM020_00530; mraY; murF; murE; ftsI; ftsL; rsmH; FM020_16600; FM020_16595; ftsZ; ftsA; ftsQ; ddl; murC; murG; FM020_16220
Cell wall biogenesis/degradation, and Reproduction: mpl; alr; murA; alr-2; FM020_15390; rodA; ftsB; ftsW; murD; alr-3; murB; mrdA; FM020_10290; mrcB; FM020_10790; FM020_10795; FM020_10805; rodA-2; mltB; rlpA; mtgA; ponA; FM020_00530; mraY; murF; murE; ftsI; ftsL; rsmH; ftsZ; ftsA; ftsQ; ddl; murC; murG
Peptidoglycan synthesis, and Reproduction: mpl; alr; murA; alr-2; FM020_15390; rodA; ftsB; ftsW; murD; alr-3; murB; mrdA; FM020_10290; mrcB; mtgA; ponA; FM020_00530; mraY; murF; murE; ftsI; ftsL; rsmH; ftsZ; ftsA; ftsQ; ddl; murC; murG
Peptidoglycan synthesis, and Reproduction: mpl; murA; rodA; ftsB; ftsW; murD; murB; mrdA; mrcB; mtgA; ponA; FM020_00530; mraY; murF; murE; ftsI; ftsL; rsmH; ftsZ; ftsA; ftsQ; ddl; murC; murG
Peptidoglycan synthesis: mpl; murA; rodA; ftsW; murD; murB; mrdA; mrcB; mtgA; ponA; mraY; murF; murE; ftsI; ftsZ; ftsA; ddl; murC; murG
Peptidoglycan synthesis: mpl; murA; ftsW; murD; murB; mraY; murF; murE; ftsI; ddl; murC; murG
Mur ligase family, glutamate ligase domain, and Vancomycin resistance: murD; mraY; murF; murE; ddl; murC; murG
Transglycosylase, and Penicillin-binding Protein dimerisation domain: rodA; mrdA; mrcB; mtgA; ponA
Alanine racemase, and Aminotransferase, class I/classII: alr; alr-2; FM020_15390; alr-3; FM020_10290
Mixed, incl. ABC-2 type transporter, and Transglycosylase SLT domain: FM020_10790; FM020_10795; FM020_10805; rodA-2; mltB; rlpA
Peptidase M23: FM020_04940; FM020_10365; FM020_16600; FM020_16595; FM020_16220
Peptidoglycan turnover, and Sulfatase: anmK; murJ; ampD; FM020_15670; FM020_07245; nagZ
